ORGLA05G0148600 targets
Oryza glaberrima, PlantRegMap

Method: promoter motif matches that lie in conserved elements or pass the FunTFBS conservation filter

Targets with a functional binding site (FunTFBS) (10):
EPlOGLG00000012316, EPlOGLG00000025604, EPlOGLG00000027490, EPlOGLG00000027522, EPlOGLG00000037166, ORGLA01G0382600, ORGLA02G0241000, ORGLA04G0270800, ORGLA05G0222800, ORGLA08G0146300

Targets with a motif in a conserved element (106):
EPlOGLG00000006944 ORGLA11G0099500 ORGLA01G0169900 ORGLA06G0029000 ORGLA11G0188000 EPlOGLG00000018092 EPlOGLG00000030116 EPlOGLG00000005727 ORGLA04G0177900 EPlOGLG00000037720 ORGLA02G0188300 ORGLA02G0039100 ORGLA04G0090100 ORGLA05G0133500 ORGLA04G0154300 EPlOGLG00000014600 EPlOGLG00000035224 EPlOGLG00000023120 EPlOGLG00000032194 ORGLA01G0150800 ORGLA06G0163900 EPlOGLG00000020878 EPlOGLG00000022146 EPlOGLG00000024398 EPlOGLG00000039176
EPlOGLG00000024498 ORGLA04G0172600 EPlOGLG00000020794 EPlOGLG00000021368 EPlOGLG00000037211 EPlOGLG00000012002 EPlOGLG00000009679 ORGLA01G0245700 ORGLA09G0128400 EPlOGLG00000038292 EPlOGLG00000005742 ORGLA02G0188800 ORGLA10G0123600 EPlOGLG00000027390 ORGLA02G0053000 ORGLA08G0191600 EPlOGLG00000038146 EPlOGLG00000007954 ORGLA11G0214000 ORGLA01G0129800 EPlOGLG00000031012 ORGLA06G0049900 ORGLA05G0128900 ORGLA07G0021800 ORGLA07G0060900
ORGLA10G0013800 EPlOGLG00000030309 EPlOGLG00000011031 ORGLA11G0044800 EPlOGLG00000020494 ORGLA02G0280900 ORGLA02G0217200 ORGLA08G0029000 ORGLA01G0330200 ORGLA04G0236000 ORGLA08G0195900 EPlOGLG00000040018 ORGLA04G0137100 ORGLA03G0195300 EPlOGLG00000020905 EPlOGLG00000020513 EPlOGLG00000040684 EPlOGLG00000038329 EPlOGLG00000028997 ORGLA01G0089500 EPlOGLG00000022732 EPlOGLG00000009797 ORGLA04G0231200 ORGLA11G0190700 ORGLA10G0125700
ORGLA02G0089000 ORGLA05G0179800 ORGLA01G0189500 ORGLA01G0223600 ORGLA08G0229400 EPlOGLG00000024167 ORGLA04G0223600 ORGLA07G0164700 ORGLA01G0151900 EPlOGLG00000016749 EPlOGLG00000039191 EPlOGLG00000013728 ORGLA12G0157900 ORGLA02G0206800 ORGLA11G0014100 ORGLA03G0109100 ORGLA08G0071600 EPlOGLG00000038548 EPlOGLG00000016759 ORGLA02G0195100 ORGLA03G0313000 EPlOGLG00000003487 ORGLA04G0220200 ORGLA05G0141700 EPlOGLG00000014318
EPlOGLG00000013635 EPlOGLG00000021936 EPlOGLG00000019324 ORGLA09G0178900 EPlOGLG00000008859 ORGLA01G0245000
